Gluconeogenesis in Labedaea rhizosphaerae

Class: Carbohydrate biosynthesis. Proteins placed by automatic annotation (unreviewed entries).

Member: phosphoenolpyruvate carboxykinase (GTP) (EC 4.1.1.32). Genes: pckG (EV186_1011221, A0A4R6SPS1)
  oxaloacetate + GTP = phosphoenolpyruvate + GDP + CO2 [RHEA:10388]
Member: fructose-bisphosphatase (EC 3.1.3.11). Genes: EV186_101129 (A0A4R6SJV9)
  beta-D-fructose 1,6-bisphosphate + H2O = beta-D-fructose 6-phosphate + phosphate [RHEA:11064]
Member: pyruvate, water dikinase (EC 2.7.9.2). Genes: EV186_103931 (A0A4R6SDF1)
  pyruvate + ATP + H2O = phosphoenolpyruvate + AMP + phosphate + 2 H(+) [RHEA:11364]
Member: triose-phosphate isomerase (EC 5.3.1.1). Genes: tpiA (EV186_102990, A0A4R6SHL3)
  D-glyceraldehyde 3-phosphate = dihydroxyacetone phosphate [RHEA:18585]
Member: pyruvate carboxylase (EC 6.4.1.1). Genes: EV186_103409 (A0A4R6SE93)
  hydrogencarbonate + pyruvate + ATP = oxaloacetate + ADP + phosphate + H(+) [RHEA:20844]
